Inorganic nutrients metabolism

Organism: Cicer arietinum
Source: Plant Reactome R-CAR-5368291; GO: metabolic process (GO:0008152)

Inferred computationally, by protein orthology, from the curated rice pathway; names of forms and residue numbers follow that pathway's proteins.

Part of: Metabolism and regulation
Child pathways:
- Ammonia assimilation cycle
- Cyanate degradation
- Nitrate assimilation
- Sulfate activation for sulfonation
- Response to iron deficiency

Participating genes (sub-pathways included) (39): Ca_00154, Ca_00580, Ca_00720, Ca_01035, Ca_01106, Ca_02923, Ca_03068, Ca_03626, Ca_04020, Ca_04542, Ca_07175, Ca_07492, Ca_07626, Ca_12563, Ca_12738, Ca_13282, Ca_14330, Ca_14886, Ca_14929, Ca_14982, Ca_15437, Ca_16795, Ca_17418, Ca_17483, Ca_17486, Ca_18595, Ca_20600, Ca_20879, Ca_21997, Ca_22770, Ca_23110, Ca_23527, Ca_23823, Ca_24277, Ca_24302, Ca_26813, Ca_26815, Ca_27261, Ca_27888